Organism: Halolactibacillus alkaliphilus. Proteins placed by automatic annotation (unreviewed entries).

Sub-pathway: 2-oxobutanoate from L-threonine
Step 1 of 1: threonine ammonia-lyase (EC 4.3.1.19). Genes: ilvA (HAL01_07010, A0A511WZW1)
  L-threonine = 2-oxobutanoate + NH4(+) [RHEA:22108]

Sub-pathway: L-isoleucine from 2-oxobutanoate
Step 1 of 4: acetolactate synthase (EC 2.2.1.6). Genes: ilvH (HAL01_21240, A0A511X3Y0), ilvB (HAL01_21250, A0A511X3Z4)
  2 pyruvate + H(+) = (2S)-2-acetolactate + CO2 [RHEA:25249]
Step 2 of 4: ketol-acid reductoisomerase (NADP(+)) (EC 1.1.1.86); ketol-acid reductoisomerase [NAD(P)(+)] (EC 1.1.1.383). Genes: ilvC (HAL01_21230, A0A511X3Y1)
  (2R)-2,3-dihydroxy-3-methylbutanoate + NADP(+) = (2S)-2-acetolactate + NADPH + H(+) [RHEA:22068]
  (2R,3R)-2,3-dihydroxy-3-methylpentanoate + NADP(+) = (S)-2-ethyl-2-hydroxy-3-oxobutanoate + NADPH + H(+) [RHEA:13493]
Step 3 of 4: dihydroxy-acid dehydratase (EC 4.2.1.9). Genes: ilvD_1 (HAL01_21260, A0A511X3Y5)
  (2R)-2,3-dihydroxy-3-methylbutanoate = 3-methyl-2-oxobutanoate + H2O [RHEA:24809]
  (2R,3R)-2,3-dihydroxy-3-methylpentanoate = (S)-3-methyl-2-oxopentanoate + H2O [RHEA:27694]
Step 3 of 4: dihydroxy-acid dehydratase (EC 4.2.1.9). Genes: ilvD_2 (HAL01_24790, A0A511X528)
  (2R,3R)-2,3-dihydroxy-3-methylpentanoate = (S)-3-methyl-2-oxopentanoate + H2O [RHEA:27694]
  (2R)-2,3-dihydroxy-3-methylbutanoate = 3-methyl-2-oxobutanoate + H2O [RHEA:24809]
Step 4 of 4: branched-chain-amino-acid transaminase (EC 2.6.1.42). Genes: ilvK (HAL01_07050, A0A511WZY6)
  L-leucine + 2-oxoglutarate = 4-methyl-2-oxopentanoate + L-glutamate [RHEA:18321]
  L-valine + 2-oxoglutarate = 3-methyl-2-oxobutanoate + L-glutamate [RHEA:24813]
  L-isoleucine + 2-oxoglutarate = (S)-3-methyl-2-oxopentanoate + L-glutamate [RHEA:24801]

Pathway: L-isoleucine biosynthesis (amino-acid biosynthesis) in Halolactibacillus alkaliphilus.
